Adenosylcobalamin biosynthesis in Candidatus Electrothrix aarhusensis

Class: Cofactor biosynthesis. Proteins placed by automatic annotation (unreviewed entries).

Sub-pathway: cob(II)yrinate a,c-diamide from sirohydrochlorin (anaerobic route)
Step 10 of 10: cobyrinate a,c-diamide synthase (glutamine-hydrolyzing) (EC 6.3.5.11). Genes: cbiA (H206_00045, A0A444IYH1)
  cob(II)yrinate + 2 L-glutamine + 2 ATP + 2 H2O = cob(II)yrinate a,c diamide + 2 L-glutamate + 2 ADP + 2 phosphate + 2 H(+) [RHEA:26289]

Sub-pathway: adenosylcobalamin from cob(II)yrinate a,c-diamide
Step 2 of 7: corrinoid adenosyltransferase (EC 2.5.1.17). Genes: H206_02171 (A0A3S3R6I2)
  2 cob(II)yrinate a,c diamide + reduced [electron-transfer flavoprotein] + 2 ATP = 2 adenosylcob(III)yrinate a,c-diamide + 2 triphosphate + oxidized [electron-transfer flavoprotein] + 3 H(+) [RHEA:11528]
  2 cob(II)alamin + reduced [electron-transfer flavoprotein] + 2 ATP = 2 adenosylcob(III)alamin + 2 triphosphate + oxidized [electron-transfer flavoprotein] + 3 H(+) [RHEA:28671]
Step 5 of 7: adenosylcobinamide-phosphate guanylyltransferase (EC 2.7.7.62); adenosylcobinamide kinase (EC 2.7.1.156). Genes: cobP (H206_06159, A0A3S3UAU7)
  adenosylcob(III)inamide phosphate + GTP + H(+) = adenosylcob(III)inamide-GDP + diphosphate [RHEA:22712]
  adenosylcob(III)inamide + ATP = adenosylcob(III)inamide phosphate + ADP + H(+) [RHEA:15769]
  adenosylcob(III)inamide + GTP = adenosylcob(III)inamide phosphate + GDP + H(+) [RHEA:15765]

Not placed at a step:
Other members. Genes: cobD (H206_03278, A0A3S3QP50), H206_02544 (A0A3S3R8B9), H206_02543 (A0A3S3UC13), H206_02798 (A0A3S3UCK0), H206_00774 (A0A444IZD8), H206_02542 (A0A444J0K3), cobQ (H206_06165, A0A444J371)
